MapMan bin: 24 > 2 > 9 > 2
Species: Solanum tuberosum
Database: MapMan bin assignment (Mercator4 v7, UniTato)
Identifier: 24.2.9.2
Parent bin: Solute transport > carrier-mediated transport > MATE-type transporter activities

Genes assigned to this bin (3):
- Soltu.DM.01G050120
- Soltu.DM.10G016350
- Soltu.DM.01G050100
